Organism: Rhizophagus irregularis. Proteins placed by automatic annotation (unreviewed entries).

Sub-pathway: S-methyl-5-thio-alpha-D-ribose 1-phosphate from S-methyl-5'-thioadenosine (phosphorylase route)
Step 1 of 1: S-methyl-5'-thioadenosine phosphorylase (EC 2.4.2.28). Genes: RhiirA4_396382 (A0A2I1G541)
  S-methyl-5'-thioadenosine + phosphate = 5-(methylsulfanyl)-alpha-D-ribose 1-phosphate + adenine [RHEA:11852]

Sub-pathway: L-methionine from S-methyl-5-thio-alpha-D-ribose 1-phosphate
Step 1 of 6: S-methyl-5-thioribose-1-phosphate isomerase (EC 5.3.1.23). Genes: MRI1 (RhiirA4_318472, A0A2I1GE42)
  5-(methylsulfanyl)-alpha-D-ribose 1-phosphate = 5-(methylsulfanyl)-D-ribulose 1-phosphate [RHEA:19989]

Not placed at a step:
Other members. Genes: MDE1 (RhiirA4_319921, A0A2I1GHP0), ADI1 (RhiirA4_397820, A0A2N0PVX3)

Pathway: L-methionine biosynthesis via salvage pathway (amino-acid biosynthesis) in Rhizophagus irregularis.
